Wybutosine-tRNA(Phe) biosynthesis in Amblyomma triste

Class: tRNA modification. Proteins placed by automatic annotation (unreviewed entries).

Member: tRNA(Phe) 7-[(3-amino-3-carboxypropyl)-4-demethylwyosine(37)-N(4)]-methyltransferase (EC 2.1.1.282). Genes: A0A023GK15
  4-demethyl-7-[(3S)-3-amino-3-carboxypropyl]wyosine(37) in tRNA(Phe) + S-adenosyl-L-methionine = 7-[(3S)-3-amino-3-carboxypropyl]wyosine(37) in tRNA(Phe) + S-adenosyl-L-homocysteine + H(+) [RHEA:36635]
